Organism: Allium sativum
Source: MapMan bin assignment (PLAZA 5.0)

Genes assigned to this bin (15):
Asa0G01448, Asa5G00915, Asa2G01233, Asa7G04228, Asa5G05113, Asa8G03637, Asa4G03549, Asa7G06952, Asa5G04809, Asa1G02344, Asa8G03639, Asa2G01605, Asa5G00563, Asa0G03332, Asa8G00422

MapMan bin: RNA processing > ribonuclease activities > RNA-dependent RNase P complex > component RPP25/POP6 or RPP20/POP7
Identifier: 16.6.3.6
Parent bin: RNA processing > ribonuclease activities > RNA-dependent RNase P complex
